L-methionine salvage cycle II (plants)

Organism: Brachypodium distachyon
Source: BrachypodiumCyc table of 20230103 (computationally predicted pathway/genome database)

Identifier: PWY-7270
Synonyms: 5'-methylthioadenosine cycle; superpathway of L-methionine recycling (plants); MTA cycle; Yang cycle
Pathway class: L-methionine Salvage
Sub-pathways: S-methyl-5-thio-α-D-ribose 1-phosphate degradation I; S-methyl-5'-thioadenosine degradation I; S-adenosyl-L-methionine biosynthesis
Linked pathways: S-adenosyl-L-methionine -> spermidine biosynthesis I -> spermine biosynthesis; 1-aminocyclopropane-1-carboxylate -> ethene biosynthesis I (plants)
Evidence in the reference record: experimental
References: PMID 19946895, 20345605

Summary (from the reference record of this pathway):
The biosynthesis of several important metabolites involves the consumption of L-methionine through the utilization of S-adenosyl-L-methionine (SAM), in a reaction that releases S-methyl-5'-thioadenosine (MTA). These metabilites include polyamines (see spermine biosynthesis, spermidine biosynthesis I and aminopropylcadaverine biosynthesis), ethene (see ethylene biosynthesis I (plants)), and bacterial auto-inducers (see autoinducer AI-1 biosynthesis). S-methyl-5'-thioadenosine is a strong inhibitor of polyamine biosynthesis and transmethylation reactions, and its concentration is tightly regulated through the methionine salvage cycle, where MTA is recycled through a series of reactions back to L-methionine. The methionine salvage pathway, also called the Yang cycle, is present with some variations in all types of organisms [PMID 19946895] (Escherichia coli is a notorious exception). It has been partially characterized from a number of organisms, including bacteria [PMID 8227039, 7852397, 8694776, 9880484, 11371200], plants, yeast [PMID 3906034], protozoal parasites [PMID 8585735, 11443076] and rat [PMID 7007366, 7068632, 7852397]. The pathway was best studied in the Gram-negative bacterium Klebsiella pneumoniae. While most of the pathway is conserved among all organisms, several variants exist that differ in the initial steps of the pathway, between S-methyl-5'-thioadenosine (MTA) and 5-methylthioribulose 1-phosphate (MTRP). These variants, describing bacteria and plants, higher eukaryotes, and protozoa, are described by several pathways under S-methyl-5'-thioadenosine Degradation. This metabolic differences in the early steps of the methionine salvage pathway are being exploited for developing new drugs targeted against pathogenic microorganisms [PMID 2854458, 2153115, 1929327]. Several variants of the methionine salvage cycle are available in MetaCyc. The pathway shown here operates in plants and includes a reaction leading to ethene biosynthesis. About This Pathway The pathway shown here depicts the formation of MTA by the production of ethene, although MTA is also formed during the biosynthesis of other compounds, such polyamines (as described in L-methionine salvage cycle I (bacteria and plants)) and phytosiderophores (as described in 2'-deoxymugineic acid phytosiderophore biosynthesis). The pathway was discovered in plants by Baur and Yang while studying ethylene biosynthesis in apple fruit tissue. They noticed that although initial methionine quantities were only sufficient for the production of ethylene for a few hours, ethylene was being produced for months. Since no volatile sulfur was detected, they had concluded that the methionine pool had to be replenished during ethylene production. Indeed, the pathway plays an important role in plants by preventing the depletion of methionine pools during times of ethylene production. When 1-aminocyclopropane-1-carboxylate is siphoned off to produce ethylene, the methylthio group of S-methyl-5'-thioadenosine (MTA) is recycled to methionine via this pathway. Unlike in higher eukaryotes, where the recycling of MTA to methionine starts with phosphorolytic cleavage by EC 2.4.2.28, S-methyl-5′-thioadenosine phosphorylase to yield S-methyl-5-thio-α-D-ribose 1-phosphate, in most bacteria and plants this conversion is achieved by the action of two enzymes - EC 3.2.2.16, methylthioadenosine nucleosidase and EC 2.7.1.100, S-methyl-5-thioribose kinase, via the intermediate S-methyl-5-thio-D-ribose [PMID 8694776, 10574451] (see S-methyl-5'-thioadenosine degradation I). Once S-methyl-5-thio-α-D-ribose 1-phosphate is formed, it is recycled back to L-methionine in 6 steps, comprising an isomerase, a dehydratase, an enolase, a phosphatase, an oxygenase, and a transaminase. The last enzyme, a glutamine-dependent transaminase, produces the byproduct 2-oxoglutaramate, which is believed to be toxic. Thus an additional enzyme, an ω-amidase that converts the latter to 2-oxoglutarate, is also considered a part of the pathway [PMID 24837359]. A note about EC 1.13.11.54, acireductone dioxygenase [iron(II)-requiring] The reaction catalyzed by EC 1.13.11.54, acireductone dioxygenase [iron(II)-requiring], can occur non-enzymatically in the presence of air. It is yet unknown whether the non-enzymatic reaction occurs in vivo [PMID 7852397]. If the enzyme that usually catalyzes this reaction binds a Ni2+ instead of Fe2+, it catalyzes a different reaction (EC 1.13.11.53, acireductone dioxygenase (Ni2+-requiring)), forming a shunt of the methionine salvage pathway (see 3-methylthiopropanoate biosynthesis) [PMID 7852397, 9880484, 11371200]. While the purpose of this shunt is yet unknown, it has been suggested that it may provide a mechanism for regulating L-methionine levels in vivo [PMID 11371200].

Reaction steps:
[S-adenosyl-L-methionine biosynthesis]
1. ATP + L-methionine + H2O => S-adenosyl-L-methionine + phosphate + diphosphate (EC 2.5.1.6; S-ADENMETSYN-RXN)
   enzyme: methionine adenosyltransferase, encoded by Bradi2g11250, Bradi2g12150, Bradi2g12160
2. S-adenosyl-L-methionine => H+ + S-methyl-5'-thioadenosine + 1-aminocyclopropane-1-carboxylate (EC 4.4.1.14; 4.4.1.14-RXN)
   enzyme: 1-aminocyclopropane-1-carboxylate synthase, encoded by Bradi1g10030, Bradi2g05790, Bradi5g19100
[S-methyl-5'-thioadenosine degradation I]
3. S-methyl-5'-thioadenosine + H2O => 5-(methylsulfanyl)-D-ribose + adenine (EC 3.2.2.9, 3.2.2.16; METHYLTHIOADENOSINE-NUCLEOSIDASE-RXN)
   enzyme: 5'-methylthioadenosine nucleosidase, encoded by Bradi1g51705, Bradi1g51710, Bradi1g51720, Bradi2g07760
4. ATP + 5-(methylsulfanyl)-D-ribose => H+ + ADP + S-methyl-5-thio-α-D-ribose 1-phosphate (EC 2.7.1.100; 5-METHYLTHIORIBOSE-KINASE-RXN)
   enzyme: MTR kinase, encoded by Bradi1g75533, Bradi5g25610
[S-methyl-5-thio-α-D-ribose 1-phosphate degradation I]
5. S-methyl-5-thio-α-D-ribose 1-phosphate => 5-(methylsulfanyl)-ribulose 1-phosphate (EC 5.3.1.23; 5.3.1.23-RXN)
   enzyme: 5-methylthioribose-1-phosphate isomerase, encoded by Bradi4g22150
6. 5-(methylsulfanyl)-ribulose 1-phosphate => 5-(methylsulfanyl)-2,3-dioxopentyl 1-phosphate + H2O (EC 4.2.1.109; R145-RXN)
   enzyme: methylthioribulose-1-phosphate dehydratase, encoded by Bradi2g03713, Bradi3g57750
7. 5-(methylsulfanyl)-2,3-dioxopentyl 1-phosphate => H+ + 2-hydroxy-5-(methylsulfanyl)-3-oxopent-1-enyl 1-phosphate (EC 5.3.2.5; R82-RXN)
   no enzyme is linked to this step in the database
8. 2-hydroxy-5-(methylsulfanyl)-3-oxopent-1-enyl 1-phosphate + H2O => 1,2-dihydroxy-5-(methylsulfanyl)pent-1-en-3-one + phosphate (EC 3.1.3.87; R83-RXN)
   no enzyme is linked to this step in the database
9. 1,2-dihydroxy-5-(methylsulfanyl)pent-1-en-3-one + dioxygen => H+ + 4-(methylsulfanyl)-2-oxobutanoate + formate (EC 1.13.11.54; R147-RXN)
   enzyme: 1,2-dihydroxy-5-(methylthio)pent-1-en-3-one:oxygen oxidoreductase (formate-forming), encoded by Bradi1g24547, Bradi1g74360, Bradi3g26930
10. 2-oxoglutaramate + L-methionine <=> L-glutamine + 4-(methylsulfanyl)-2-oxobutanoate (EC 2.6.1; RXN-15650)
   enzyme: 2-oxo-4-methylthiobutanoate-glutamine aminotransferase, encoded by Bradi3g29210, Bradi4g31960
11. 2-oxoglutaramate + H2O => 2-oxoglutarate + ammonium (EC 3.5.1.3, 3.5.1.111; RXN-13072)
   enzyme: omega-amidase, encoded by Bradi1g72927, Bradi1g46367

Genes (22): Bradi2g11250, Bradi2g12150, Bradi2g12160, Bradi1g10030, Bradi2g05790, Bradi5g19100, Bradi1g51705, Bradi1g51710, Bradi1g51720, Bradi2g07760, Bradi1g75533, Bradi5g25610, Bradi4g22150, Bradi2g03713, Bradi3g57750, Bradi1g24547, Bradi1g74360, Bradi3g26930, Bradi3g29210, Bradi4g31960, Bradi1g72927, Bradi1g46367
